MapMan bin: Solute transport > carrier-mediated transport > DMT superfamily > solute transporter (TPPT)
Species: Vaccinium macrocarpon
Database: MapMan bin assignment (PLAZA 5.0)
Identifier: 24.2.1.7
Parent bin: Solute transport > carrier-mediated transport > DMT superfamily

Genes assigned to this bin (6):
vmacro02753, vmacro05163, vmacro06160, vmacro07398, vmacro11189, vmacro11270
